Clusters of the STRING functional association network
Organism: Lactuca sativa

Mixed, incl. Domain of unknown function DUF2439, and Putative transcription factor GTE, bromodomain: LSAT_4X103741, LSAT_5X82800, LSAT_2X120280, LSAT_7X64401, LSAT_4X185560
Mostly uncharacterized, incl. Negative regulation of hormone metabolic process, and mRNA stabilization: LSAT_9X104601, LSAT_6X19380, LSAT_4X421, LSAT_8X82700, LSAT_9X59881, LSAT_3X36021, LSAT_3X79881, LSAT_9X108901, LSAT_4X153821, LSAT_2X72521, LSAT_4X92200, LSAT_3X59260, LSAT_8X36361, LSAT_5X17060, LSAT_4X144821, LSAT_6X58420
Mixed, incl. mRNA stabilization, and Protein SAWADEE HOMEODOMAIN HOMOLOG 1/2: LSAT_9X104601, LSAT_6X19380, LSAT_8X82700, LSAT_3X79881, LSAT_4X153821, LSAT_2X72521, LSAT_4X92200, LSAT_3X59260, LSAT_8X36361, LSAT_6X58420
Mixed, incl. mRNA stabilization, and Protein SAWADEE HOMEODOMAIN HOMOLOG 1/2: LSAT_9X104601, LSAT_6X19380, LSAT_8X82700, LSAT_3X59260, LSAT_6X58420
Mixed, incl. Negative regulation of hormone metabolic process, and Myb family transcription factor HRS1-like: LSAT_4X421, LSAT_9X59881, LSAT_9X108901, LSAT_5X17060, LSAT_4X144821
Mixed, incl. Protein SIEVE ELEMENT OCCLUSION, and Thylakoid membrane protein Ssl2009-like: LSAT_4X141101, LSAT_8X75920, LSAT_6X20381, LSAT_9X113360, LSAT_4X88081, LSAT_1X95220, LSAT_8X135780, LSAT_5X12800, LSAT_8X141101, LSAT_8X140441, LSAT_9X89100, LSAT_1X10961, LSAT_3X46280, LSAT_7X46921, LSAT_5X92181, LSAT_3X30081, LSAT_7X8620, LSAT_8X72960, LSAT_8X73421, LSAT_5X90081, LSAT_5X7280, LSAT_4X141461, LSAT_2X91021, LSAT_9X45780, LSAT_0X40520, LSAT_3X112681, LSAT_9X56840, LSAT_1X58421, LSAT_1X73400, LSAT_9X82161, LSAT_3X39800, LSAT_6X115580, LSAT_2X1441, LSAT_2X112140, LSAT_2X112120, LSAT_8X3301, LSAT_1X2980, LSAT_4X143241, LSAT_4X143161, LSAT_4X143221, LSAT_8X155361, LSAT_5X169580, LSAT_5X169521, LSAT_9X35760, LSAT_6X14061, LSAT_9X71101, LSAT_9X71080, LSAT_7X105700, LSAT_2X129401, LSAT_9X110401, LSAT_4X111160, LSAT_9X52561, LSAT_9X52601, LSAT_5X15301, LSAT_9X115420, LSAT_3X69860, LSAT_5X117740, LSAT_5X115681, LSAT_5X115340, LSAT_1X31180
Mixed, incl. Protein SIEVE ELEMENT OCCLUSION, and Thylakoid membrane protein Ssl2009-like: LSAT_4X141101, LSAT_8X75920, LSAT_9X113360, LSAT_4X88081, LSAT_1X95220, LSAT_8X135780, LSAT_5X12800, LSAT_8X140441, LSAT_9X89100, LSAT_1X10961, LSAT_3X46280, LSAT_7X46921, LSAT_5X92181, LSAT_3X30081, LSAT_7X8620, LSAT_8X73421, LSAT_5X90081, LSAT_5X7280, LSAT_4X141461, LSAT_0X40520, LSAT_3X112681, LSAT_9X56840, LSAT_1X58421, LSAT_9X82161, LSAT_3X39800, LSAT_6X115580, LSAT_2X1441, LSAT_8X3301, LSAT_1X2980, LSAT_4X143241, LSAT_4X143161, LSAT_4X143221, LSAT_9X35760, LSAT_6X14061, LSAT_9X71101, LSAT_9X71080, LSAT_7X105700, LSAT_2X129401, LSAT_4X111160, LSAT_9X52601, LSAT_5X15301, LSAT_3X69860, LSAT_5X117740, LSAT_5X115340, LSAT_1X31180
Mixed, incl. Protein SIEVE ELEMENT OCCLUSION, and Thylakoid membrane protein Ssl2009-like: LSAT_4X141101, LSAT_8X75920, LSAT_1X95220, LSAT_8X135780, LSAT_5X12800, LSAT_8X140441, LSAT_9X89100, LSAT_3X46280, LSAT_5X92181, LSAT_3X30081, LSAT_7X8620, LSAT_8X73421, LSAT_5X90081, LSAT_5X7280, LSAT_0X40520, LSAT_3X112681, LSAT_9X56840, LSAT_9X82161, LSAT_3X39800, LSAT_2X1441, LSAT_8X3301, LSAT_4X143241, LSAT_4X143161, LSAT_9X35760, LSAT_6X14061, LSAT_9X71101, LSAT_9X71080, LSAT_7X105700, LSAT_2X129401, LSAT_9X52601, LSAT_5X15301, LSAT_3X69860, LSAT_5X117740, LSAT_1X31180
Mixed, incl. Protein SIEVE ELEMENT OCCLUSION, and Protein of unknown function DUF1442: LSAT_4X141101, LSAT_8X75920, LSAT_1X95220, LSAT_8X135780, LSAT_5X12800, LSAT_8X140441, LSAT_9X89100, LSAT_3X46280, LSAT_5X92181, LSAT_3X30081, LSAT_7X8620, LSAT_8X73421, LSAT_5X90081, LSAT_5X7280, LSAT_0X40520, LSAT_3X112681, LSAT_9X82161, LSAT_3X39800, LSAT_4X143241, LSAT_4X143161, LSAT_9X35760, LSAT_6X14061, LSAT_9X71101, LSAT_9X71080, LSAT_7X105700, LSAT_2X129401, LSAT_9X52601, LSAT_5X15301, LSAT_1X31180
Mixed, incl. Protein SIEVE ELEMENT OCCLUSION, and Phospholipid methyltransferase: LSAT_8X75920, LSAT_1X95220, LSAT_8X135780, LSAT_5X12800, LSAT_8X140441, LSAT_9X89100, LSAT_3X46280, LSAT_5X92181, LSAT_3X30081, LSAT_7X8620, LSAT_8X73421, LSAT_3X112681, LSAT_9X82161, LSAT_3X39800, LSAT_4X143161, LSAT_9X35760, LSAT_6X14061, LSAT_9X71101, LSAT_9X71080, LSAT_7X105700, LSAT_2X129401, LSAT_5X15301, LSAT_1X31180
Mixed, incl. Sieve element occlusion N-terminus, and Phospholipid methyltransferase: LSAT_8X135780, LSAT_5X12800, LSAT_8X140441, LSAT_9X89100, LSAT_3X46280, LSAT_7X8620, LSAT_8X73421, LSAT_3X112681, LSAT_9X82161, LSAT_3X39800, LSAT_9X35760, LSAT_9X71080, LSAT_7X105700, LSAT_1X31180
Mixed, incl. Phospholipid methyltransferase, and Choline transporter-like: LSAT_3X46280, LSAT_8X73421, LSAT_3X112681, LSAT_3X39800, LSAT_9X35760, LSAT_9X71080
Mixed, incl. Sieve element occlusion N-terminus, and Thylakoid membrane organization: LSAT_8X135780, LSAT_5X12800, LSAT_9X89100, LSAT_9X82161, LSAT_1X31180
Mixed, incl. Protein SIEVE ELEMENT OCCLUSION, and Uncharacterized protein At3g17950-like: LSAT_8X75920, LSAT_1X95220, LSAT_3X30081, LSAT_4X143161, LSAT_6X14061, LSAT_2X129401
Mixed, incl. Thioredoxin-like fold domain-containing protein MRL7/MRL7L, and Growth factor activity: LSAT_9X113360, LSAT_4X88081, LSAT_4X141461, LSAT_4X111160, LSAT_5X115340
Mixed, incl. Low-temperature-induced 78kDa/65kDa, and Soybean trypsin inhibitor (Kunitz) family of protease inhibitors: LSAT_8X141101, LSAT_8X72960, LSAT_9X45780, LSAT_2X112140, LSAT_2X112120, LSAT_8X155361, LSAT_5X169580, LSAT_5X169521, LSAT_9X110401, LSAT_9X52561, LSAT_9X115420, LSAT_5X115681
Mixed, incl. Centromere protein C/Mif2/cnp3, and Soybean trypsin inhibitor (Kunitz) family of protease inhibitors: LSAT_9X45780, LSAT_2X112140, LSAT_2X112120, LSAT_8X155361, LSAT_5X169521, LSAT_9X52561
Mixed, incl. Low-temperature-induced 78kDa/65kDa, and Protein of unknown function DUF688: LSAT_8X141101, LSAT_8X72960, LSAT_5X169580, LSAT_9X110401, LSAT_9X115420, LSAT_5X115681
Mixed, incl. Root cap, and Coactivator CBP, KIX domain superfamily: LSAT_6X46240, LSAT_2X132441, LSAT_2X132401, LSAT_4X56321, LSAT_4X56301, LSAT_4X56281, LSAT_4X46321, LSAT_8X99781, LSAT_4X42281, LSAT_5X96401, LSAT_8X62201, LSAT_4X76501, LSAT_2X90981, LSAT_9X49841, LSAT_9X97520, LSAT_5X137421, LSAT_8X151700, LSAT_3X59100, LSAT_1X108781, LSAT_5X29640, LSAT_7X106021, LSAT_7X106081
Mixed, incl. Root cap, and Coactivator CBP, KIX domain superfamily: LSAT_6X46240, LSAT_2X132441, LSAT_4X56321, LSAT_4X46321, LSAT_4X42281, LSAT_5X96401, LSAT_8X62201, LSAT_2X90981, LSAT_5X137421, LSAT_1X108781, LSAT_5X29640, LSAT_7X106021, LSAT_7X106081
Mixed, incl. Coactivator CBP, KIX domain superfamily, and Root cap: LSAT_6X46240, LSAT_4X46321, LSAT_5X96401, LSAT_8X62201, LSAT_2X90981, LSAT_5X137421, LSAT_7X106081
Root cap, and PAR1 protein: LSAT_2X132401, LSAT_4X56301, LSAT_4X56281, LSAT_4X76501, LSAT_3X59100
Mostly uncharacterized, incl. Thylakoid membrane protein Ssl2009-like, and 2-alkenal reductase [NAD(P)+] activity: LSAT_4X82440, LSAT_3X10161, LSAT_3X980, LSAT_1X64921, LSAT_1X64881, LSAT_1X75441, LSAT_2X66460, LSAT_5X124761, LSAT_8X26041, LSAT_5X104460, LSAT_5X10960, LSAT_8X90380, LSAT_5X1420, LSAT_0X23961, LSAT_8X117180, LSAT_9X48241, LSAT_9X47781
Mostly uncharacterized, incl. Thylakoid membrane protein Ssl2009-like, and TBC/RABGAPs: LSAT_4X82440, LSAT_3X10161, LSAT_3X980, LSAT_1X64921, LSAT_1X75441, LSAT_2X66460, LSAT_5X124761, LSAT_8X26041, LSAT_5X10960, LSAT_5X1420, LSAT_0X23961, LSAT_9X47781
Mixed, incl. TBC/RABGAPs, and Lysosome: LSAT_4X82440, LSAT_2X66460, LSAT_5X124761, LSAT_5X10960, LSAT_5X1420, LSAT_0X23961
Mixed, incl. Thylakoid membrane protein Ssl2009-like, and Aspartic peptidase, active site: LSAT_3X980, LSAT_1X64921, LSAT_1X75441, LSAT_8X26041, LSAT_9X47781
Mixed, incl. 2-alkenal reductase [NAD(P)+] activity, and Cellular response to hypoxia: LSAT_1X64881, LSAT_5X104460, LSAT_8X90380, LSAT_8X117180, LSAT_9X48241
Mixed, incl. Phosphatidylinositol 3-kinase binding, and Tetratricopeptide repeat: LSAT_5X69000, LSAT_3X124900, LSAT_8X27360, LSAT_4X66881, LSAT_9X3521, LSAT_6X14601, LSAT_6X10001, LSAT_5X184661, LSAT_1X107820, LSAT_8X56480, LSAT_1X45180, LSAT_1X45060, LSAT_1X40801, LSAT_6X110881, LSAT_2X120641, LSAT_6X75620, LSAT_5X179800, LSAT_9X21900, LSAT_2X53440, LSAT_4X62701, LSAT_8X6341, LSAT_7X112081
Mixed, incl. Phosphatidylinositol 3-kinase binding, and Tetratricopeptide repeat: LSAT_5X69000, LSAT_3X124900, LSAT_4X66881, LSAT_9X3521, LSAT_6X10001, LSAT_5X184661, LSAT_1X107820, LSAT_1X45180, LSAT_1X45060, LSAT_2X120641, LSAT_6X75620, LSAT_9X21900, LSAT_4X62701
Mixed, incl. Phosphatidylinositol 3-kinase binding, and U-box domain: LSAT_3X124900, LSAT_4X66881, LSAT_9X3521, LSAT_5X184661, LSAT_1X45180, LSAT_1X45060, LSAT_2X120641
Clathrin coat assembly, and Kelch-type beta propeller: LSAT_1X40801, LSAT_6X110881, LSAT_5X179800, LSAT_2X53440, LSAT_8X6341
Calmodulin-binding, and ArgJ beta chain, C-terminal domain: LSAT_9X85400, MLO-2, LSAT_3X125120, LSAT_3X54221, MLO-14
Mixed, incl. alpha-L-arabinofuranosidase activity, and Aldo-keto reductase family 4A/B: LSAT_7X110901, LSAT_8X109421, LSAT_9X32321, LSAT_5X123220, LSAT_4X4860, LSAT_5X132201, LSAT_3X26460, LSAT_3X27201, LSAT_7X95781, LSAT_7X95961, LSAT_7X95821, LSAT_7X95681, LSAT_7X95741, LSAT_4X110981, LSAT_4X110821, LSAT_5X106761, LSAT_9X117881, LSAT_9X118000, LSAT_8X33701, LSAT_8X33661, LSAT_6X78780
alpha-L-arabinofuranosidase activity, and Parallel beta-helix repeat: LSAT_7X110901, LSAT_8X109421, LSAT_9X32321, LSAT_5X123220, LSAT_4X4860, LSAT_3X26460, LSAT_7X95781, LSAT_7X95961, LSAT_7X95681, LSAT_7X95741, LSAT_4X110981, LSAT_4X110821, LSAT_5X106761, LSAT_9X117881, LSAT_9X118000, LSAT_6X78780
Mostly uncharacterized, incl. Rab3GAP catalytic subunit, and PORR family: LSAT_7X88240, LSAT_4X53561, LSAT_1X111380, LSAT_9X33960, LSAT_6X92560, LSAT_5X148221, LSAT_6X80801, LSAT_5X58981, LSAT_7X64781, LSAT_5X161280, LSAT_1X75101, LSAT_5X22980, LSAT_7X116241, LSAT_4X91240, LSAT_3X56000, LSAT_4X109581, LSAT_3X135881, LSAT_2X65461, LSAT_4X154340, LSAT_4X29580, LSAT_6X116281, LSAT_1X39361, LSAT_8X55920, LSAT_1X27041, LSAT_1X24841, LSAT_5X109981, LSAT_8X20241, LSAT_5X136800, LSAT_1X3621, LSAT_6X104300, LSAT_4X92260, LSAT_7X10441, LSAT_3X43881, LSAT_0X16540, LSAT_1X9521, LSAT_3X82320, LSAT_8X47340, LSAT_9X54560, LSAT_9X124660, LSAT_1X36581, LSAT_8X93421, LSAT_1X37700, LSAT_1X39200, LSAT_5X113460, LSAT_1X35381
Mostly uncharacterized, incl. Rab3GAP catalytic subunit, and PORR family: LSAT_7X88240, LSAT_4X53561, LSAT_9X33960, LSAT_6X92560, LSAT_5X148221, LSAT_6X80801, LSAT_5X58981, LSAT_7X64781, LSAT_1X75101, LSAT_7X116241, LSAT_4X91240, LSAT_3X56000, LSAT_3X135881, LSAT_2X65461, LSAT_4X154340, LSAT_4X29580, LSAT_6X116281, LSAT_1X39361, LSAT_8X55920, LSAT_1X27041, LSAT_1X24841, LSAT_5X109981, LSAT_8X20241, LSAT_5X136800, LSAT_1X3621, LSAT_7X10441, LSAT_3X43881, LSAT_1X9521, LSAT_3X82320, LSAT_8X47340, LSAT_9X54560, LSAT_9X124660, LSAT_1X36581, LSAT_8X93421, LSAT_1X37700, LSAT_1X39200
Mostly uncharacterized, incl. Ribosomal L37ae protein family, and Dormancy/auxin associated protein: LSAT_7X88240, LSAT_4X53561, LSAT_6X92560, LSAT_5X148221, LSAT_6X80801, LSAT_5X58981, LSAT_7X64781, LSAT_1X75101, LSAT_7X116241, LSAT_4X91240, LSAT_3X56000, LSAT_2X65461, LSAT_4X154340, LSAT_4X29580, LSAT_1X39361, LSAT_8X55920, LSAT_1X27041, LSAT_1X24841, LSAT_8X20241, LSAT_5X136800, LSAT_7X10441, LSAT_1X9521, LSAT_9X54560, LSAT_9X124660, LSAT_1X37700, LSAT_1X39200
Mostly uncharacterized, incl. Ribosomal L37ae protein family, and Class III homeodomain-leucine zipper family: LSAT_4X53561, LSAT_6X92560, LSAT_5X148221, LSAT_6X80801, LSAT_7X64781, LSAT_1X75101, LSAT_7X116241, LSAT_4X91240, LSAT_3X56000, LSAT_2X65461, LSAT_4X29580, LSAT_1X39361, LSAT_8X55920, LSAT_1X27041, LSAT_1X24841, LSAT_8X20241, LSAT_5X136800, LSAT_1X9521, LSAT_9X54560, LSAT_9X124660, LSAT_1X39200
Mixed, incl. PORR family, and Ribosomal L37ae protein family: LSAT_6X80801, LSAT_7X116241, LSAT_4X91240, LSAT_3X56000, LSAT_4X29580, LSAT_1X39361, LSAT_8X55920, LSAT_8X20241, LSAT_1X9521, LSAT_9X54560, LSAT_1X39200
Mixed, incl. Protein of unknown function DUF1666, and Class III homeodomain-leucine zipper family: LSAT_7X116241, LSAT_1X39361, LSAT_8X55920, LSAT_8X20241, LSAT_9X54560
